Organism: Athalassotoga saccharophila NAS-01, genome GCF_009936215.1 (Thermotogota); 1 of 2 orthologous groups of one pathway present.

- AdhE, Succinate-semialdehyde dehydrogenase (COG1012; EC 1.2.1.16): ATHSA_RS01170 (WP_161847365.1, 481 aa), ATHSA_RS07405 (WP_161848468.1, 515 aa)
  (1) succinate semialdehyde + NADP(+) + H2O = succinate + NADPH + 2 H(+). (2) succinate semialdehyde + NAD(+) + H2O = succinate + NADH + 2 H(+)
Not found in this genome: PutA (COG0506)

Pathway or system: Proline degradation.
